MapMan bin: Protein homeostasis > ubiquitin-proteasome system > membrane-associated protein degradation > CDC48-NPL4-UFD1 chaperone complex > component NPL4
Species: Solanum lycopersicum
Database: MapMan bin assignment (PLAZA 5.0)
Identifier: 19.2.4.1.3
Parent bin: Protein homeostasis > ubiquitin-proteasome system > membrane-associated protein degradation > CDC48-NPL4-UFD1 chaperone complex

Genes assigned to this bin (1):
- LOC101248688 (NPL4-like protein 2)
